# Protein modification > targeting peptide maturation > mitochondrion > MPP mitochondrial signal peptidase heterodimer

Organism: Sequoiadendron giganteum
Source: MapMan bin assignment (PLAZA 5.0)

Protein modification > targeting peptide maturation > mitochondrion > MPP mitochondrial signal peptidase heterodimer > subunit alpha (2):
SEGI_27909, SEGI_29817

Protein modification > targeting peptide maturation > mitochondrion > MPP mitochondrial signal peptidase heterodimer > subunit beta (2):
SEGI_03951, SEGI_32099

Identifier: 18.11.2.2
Parent bin: Protein modification > targeting peptide maturation > mitochondrion
Child terms with annotated genes: Protein modification > targeting peptide maturation > mitochondrion > MPP mitochondrial signal peptidase heterodimer > subunit alpha (2); Protein modification > targeting peptide maturation > mitochondrion > MPP mitochondrial signal peptidase heterodimer > subunit beta (2)
